Pathway: Fanconi anemia pathway - Gavialis gangeticus (Gharial)
KEGG pathway ggn03460
Organism: Gavialis gangeticus (Gharial) (Eukaryotes > Animals > Reptiles > Crocodylia)
Genes are placed on KEGG's reference pathway by orthology. The organism may not use every step.
Class: Genetic Information Processing > Replication and repair

The Fanconi anemia pathway is required for the efficient repair of damaged DNA, especially interstrand cross-links (ICLs). DNA ICL is directly recognized by FANCM and associated proteins, that recruit the FA core complex. The FA core complex monoubiquitinates FANCD2 and FANCI. The monoubiquitinated FANCD2/FANCI becomes an active form and interacts with a series of DNA repair proteins and facilitates downstream repair pathways. Fanconi anemia is caused by mutations in one of at least 13 FA genes and is characterized by congenital growth abnormalities, bone marrow failure and cancer predisposition.

## Interactions and regulation (reference wiring, genes placed by orthology)
- Key: -> activation, -| inhibition, => induced expression, =| repressed expression, --- binding, -+- dissociation, ..> indirect effect, -/- lost interaction, ... state change.
- ATR phosphorylates FANCM and FANCA
- FANCM --- FAAP24; CENPX
- FAAP24 --- TELO2
- TELO2 -> ATR

## Genes
- ATR (109288150): serine/threonine-protein kinase ATR isoform X1 [K06640; EC 2.7.11.1]
- FANCM (109288596): Fanconi anemia group M protein [K10896]
- FAAP24 (109289533): Fanconi anemia core complex-associated protein 24 [K10898]
- CENPX (109288297): centromere protein X [K15360]
- TELO2 (109290832): telomere length regulation protein TEL2 homolog isoform X1 [K11137]
- HES4 (109293721): transcription factor HES-4 [K06054]
- 109304204: transcription factor HES-4-A-like [K06054]
- FAAP100 (109296401): Fanconi anemia core complex-associated protein 100 isoform X1 [K10993]
- FANCA (109289254): Fanconi anemia group [K10888]
- FANCB (109302820): Fanconi anemia group [K10889]
- FANCC (109297538): Fanconi anemia group [K10890]
